Organism: Arenimonas composti TR7-09 = DSM 18010. Proteins placed by automatic annotation (unreviewed entries).

Sub-pathway: 3-deoxy-D-manno-octulosonate from D-ribulose 5-phosphate
Step 2 of 3: 3-deoxy-8-phosphooctulonate synthase (EC 2.5.1.55). Genes: kdsA (P873_06365, A0A091C0Z3)
  D-arabinose 5-phosphate + phosphoenolpyruvate + H2O = 3-deoxy-alpha-D-manno-2-octulosonate-8-phosphate + phosphate [RHEA:14053]

Pathway: 3-deoxy-D-manno-octulosonate biosynthesis (carbohydrate biosynthesis) in Arenimonas composti TR7-09 = DSM 18010.
